LPS core biosynthesis in Algoriella xinjiangensis

Class: Bacterial outer membrane biogenesis. Proteins placed by automatic annotation (unreviewed entries).

Member: lipid IVA 3-deoxy-D-manno-octulosonic acid transferase (EC 2.4.99.12). Genes: SAMN05421738_102128 (A0A1I4TB67)
  lipid IVA (E. coli) + CMP-3-deoxy-beta-D-manno-octulosonate = alpha-Kdo-(2->6)-lipid IVA (E. coli) + CMP + H(+) [RHEA:28066]
